# Aminoacyl-tRNA biosynthesis - Glutamicibacter creatinolyticus
KEGG pathway gcr00970
Organism: Glutamicibacter creatinolyticus (Prokaryotes > Bacteria > Actinomycetota > Glutamicibacter)
Derived from the reference map by orthology, which does not show that the pathway is active here.
Class: Genetic Information Processing > Translation

## Reactions
- L-Tyrosine => L-Tyrosyl-tRNA(Tyr). ATP + L-Tyrosine + tRNA(Tyr) <=> AMP + Diphosphate + L-Tyrosyl-tRNA(Tyr) (R02918, EC 6.1.1.1). Catalysed by tyrosyl-tRNA synthetase: tyrS (GcLGCM259_0938).
- L-Alanine => L-Alanyl-tRNA. ATP + L-Alanine + tRNA(Ala) <=> AMP + Diphosphate + L-Alanyl-tRNA (R03038, EC 6.1.1.7). Catalysed by alanyl-tRNA synthetase: alaS (GcLGCM259_1497).
- L-Arginine => L-Arginyl-tRNA(Arg). ATP + L-Arginine + tRNA(Arg) <=> AMP + Diphosphate + L-Arginyl-tRNA(Arg) (R03646, EC 6.1.1.19). Catalysed by arginyl-tRNA synthetase: argS (GcLGCM259_1031).
- L-Asparaginyl-tRNA(Asn) => L-Aspartyl-tRNA(Asn). L-Asparaginyl-tRNA(Asn) + L-Glutamate + Orthophosphate + ADP <=> L-Aspartyl-tRNA(Asn) + L-Glutamine + ATP + H2O (R04212, EC 6.3.5.6). Catalysed by aspartyl-tRNA(Asn)/glutamyl-tRNA(Gln) amidotransferase subunit B: gatB (GcLGCM259_0688); aspartyl-tRNA(Asn)/glutamyl-tRNA(Gln) amidotransferase subunit C: gatC (GcLGCM259_0686).
- L-Cysteine => L-Cysteinyl-tRNA(Cys). ATP + L-Cysteine + tRNA(Cys) <=> AMP + Diphosphate + L-Cysteinyl-tRNA(Cys) (R03650, EC 6.1.1.16). Catalysed by cysteinyl-tRNA synthetase: cysS (GcLGCM259_0423).
- Glutaminyl-tRNA => L-Glutamyl-tRNA(Gln). Glutaminyl-tRNA + L-Glutamate + Orthophosphate + ADP <=> L-Glutamyl-tRNA(Gln) + L-Glutamine + ATP + H2O (R03905, EC 6.3.5.7). Catalysed by aspartyl-tRNA(Asn)/glutamyl-tRNA(Gln) amidotransferase subunit B: gatB; aspartyl-tRNA(Asn)/glutamyl-tRNA(Gln) amidotransferase subunit C: gatC.
- Glycine => Glycyl-tRNA(Gly). ATP + Glycine + tRNA(Gly) <=> AMP + Diphosphate + Glycyl-tRNA(Gly) (R03654, EC 6.1.1.14). Catalysed by glycyl-tRNA synthetase: glyQS (GcLGCM259_0740).
- L-Histidine => L-Histidyl-tRNA(His). ATP + L-Histidine + tRNA(His) <=> AMP + Diphosphate + L-Histidyl-tRNA(His) (R03655, EC 6.1.1.21). Catalysed by histidyl-tRNA synthetase: hisS (GcLGCM259_1507).
- L-Isoleucine => L-Isoleucyl-tRNA(Ile). ATP + L-Isoleucine + tRNA(Ile) <=> AMP + Diphosphate + L-Isoleucyl-tRNA(Ile) (R03656, EC 6.1.1.5). Catalysed by isoleucyl-tRNA synthetase: ileS (GcLGCM259_1607).
- L-Leucine => L-Leucyl-tRNA. ATP + L-Leucine + tRNA(Leu) <=> AMP + Diphosphate + L-Leucyl-tRNA (R03657, EC 6.1.1.4). Catalysed by leucyl-tRNA synthetase: leuS (GcLGCM259_1469).
- L-Lysine => L-Lysyl-tRNA. ATP + L-Lysine + tRNA(Lys) <=> AMP + Diphosphate + L-Lysyl-tRNA (R03658, EC 6.1.1.6). Catalysed by lysyl-tRNA synthetase, class II: lysS (GcLGCM259_0098).
- L-Methionine => L-Methionyl-tRNA. ATP + L-Methionine + tRNA(Met) <=> AMP + Diphosphate + L-Methionyl-tRNA (R03659, EC 6.1.1.10). Catalysed by methionyl-tRNA synthetase: metG (GcLGCM259_1199).
- L-Methionyl-tRNA + 10-Formyltetrahydrofolate <=> Tetrahydrofolate + N-Formylmethionyl-tRNA (R03940, EC 2.1.2.9). Catalysed by methionyl-tRNA formyltransferase: fmt (GcLGCM259_1741).
- L-Phenylalanine => L-Phenylalanyl-tRNA(Phe). ATP + L-Phenylalanine + tRNA(Phe) <=> AMP + Diphosphate + L-Phenylalanyl-tRNA(Phe) (R03660, EC 6.1.1.20). Catalysed by phenylalanyl-tRNA synthetase alpha chain: pheS (GcLGCM259_0914); phenylalanyl-tRNA synthetase beta chain: pheT (GcLGCM259_0915).
- L-Proline => L-Prolyl-tRNA(Pro). ATP + L-Proline + tRNA(Pro) <=> AMP + Diphosphate + L-Prolyl-tRNA(Pro) (R03661, EC 6.1.1.15). Catalysed by prolyl-tRNA synthetase: proS (GcLGCM259_0810).
- L-Serine => L-Seryl-tRNA(Ser). ATP + L-Serine + tRNA(Ser) <=> AMP + Diphosphate + L-Seryl-tRNA(Ser) (R03662, EC 6.1.1.11). Catalysed by seryl-tRNA synthetase: serS (GcLGCM259_0063).
- L-Threonine => L-Threonyl-tRNA(Thr). ATP + L-Threonine + tRNA(Thr) <=> AMP + Diphosphate + L-Threonyl-tRNA(Thr) (R03663, EC 6.1.1.3). Catalysed by threonyl-tRNA synthetase: thrS (GcLGCM259_1527).
- L-Tryptophan => L-Tryptophanyl-tRNA(Trp). ATP + L-Tryptophan + tRNA(Trp) <=> AMP + Diphosphate + L-Tryptophanyl-tRNA(Trp) (R03664, EC 6.1.1.2). Catalysed by tryptophanyl-tRNA synthetase: trpS (GcLGCM259_0557).
- L-Valine => L-Valyl-tRNA(Val). ATP + L-Valine + tRNA(Val) <=> AMP + Diphosphate + L-Valyl-tRNA(Val) (R03665, EC 6.1.1.9). Catalysed by valyl-tRNA synthetase: valS (GcLGCM259_1623).
- L-Aspartate => L-Aspartyl-tRNA(Asp). tRNA(Asp) + L-Aspartate + ATP <=> L-Aspartyl-tRNA(Asp) + Diphosphate + AMP (R05577, EC 6.1.1.12). Catalysed by aspartyl-tRNA synthetase: aspS (GcLGCM259_1506).
- L-Glutamate => L-Glutamyl-tRNA(Glu). tRNA(Glu) + L-Glutamate + ATP <=> L-Glutamyl-tRNA(Glu) + Diphosphate + AMP (R05578, EC 6.1.1.17). Catalysed by glutamyl-tRNA synthetase: GcLGCM259_0273, gltX (GcLGCM259_1206).
- L-Serine => L-Seryl-tRNA(Sec). ATP + L-Serine + tRNA(Sec) <=> AMP + Diphosphate + L-Seryl-tRNA(Sec) (R08218, EC 6.1.1.11). Catalysed by seryl-tRNA synthetase: serS.
- L-Seryl-tRNA(Sec) => L-Selenocysteinyl-tRNA(Sec). L-Seryl-tRNA(Sec) + Selenophosphoric acid <=> L-Selenocysteinyl-tRNA(Sec) + Orthophosphate (R08219, EC 2.9.1.1). Catalysed by L-seryl-tRNA(Ser) seleniumtransferase: selA (GcLGCM259_0436).

## Other genes on the map
- GcLGCM259_0010: tRNA-Ala [K14218]
- GcLGCM259_1576: tRNA-Ala [K14218]
- GcLGCM259_1587: tRNA-Ala [K14218]
- GcLGCM259_2896: tRNA-Ala [K14218]
- GcLGCM259_0384: tRNA-Arg [K14219]
- GcLGCM259_0385: tRNA-Arg [K14219]
- GcLGCM259_0471: tRNA-Arg [K14219]
- GcLGCM259_1030: tRNA-Arg [K14219]
- GcLGCM259_1643: tRNA-Arg [K14219]
- GcLGCM259_0748: tRNA-Asn [K14220]
- GcLGCM259_0755: tRNA-Asn [K14220]
- GcLGCM259_0164: tRNA-Asp [K14221]
- GcLGCM259_0166: tRNA-Asp [K14221]
- GcLGCM259_1745: tRNA-Cys [K14222]
- GcLGCM259_0642: tRNA-Gln [K14223]
- GcLGCM259_1208: tRNA-Gln [K14223]
- GcLGCM259_0163: tRNA-Glu [K14224]
- GcLGCM259_1209: tRNA-Glu [K14224]
- GcLGCM259_1210: tRNA-Glu [K14224]
- GcLGCM259_1211: tRNA-Glu [K14224]
- GcLGCM259_1212: tRNA-Glu [K14224]
- GcLGCM259_1631: tRNA-Gly [K14225]
- GcLGCM259_1744: tRNA-Gly [K14225]
- GcLGCM259_1747: tRNA-Gly [K14225]
- GcLGCM259_2288: tRNA-Gly [K14225]
- GcLGCM259_1365: tRNA-His [K14226]
- GcLGCM259_0008: tRNA-Ile [K14227]
- GcLGCM259_0031: tRNA-Ser [K14228]
- GcLGCM259_0587: tRNA-Leu [K14228]
- GcLGCM259_1137: tRNA-Leu [K14228]
- GcLGCM259_1394: tRNA-Leu [K14228]
- GcLGCM259_1715: tRNA-Leu [K14228]
- GcLGCM259_0118: tRNA-Lys [K14229]
- GcLGCM259_1133: tRNA-Lys [K14229]
- GcLGCM259_1135: tRNA-Lys [K14229]
- GcLGCM259_0759: tRNA-Met [K14230]
- GcLGCM259_1897: tRNA-Met [K14230]
- GcLGCM259_1898: tRNA-Met [K14230]
- GcLGCM259_2133: tRNA-Met [K14230]
- GcLGCM259_0165: tRNA-Phe [K14231]
- GcLGCM259_0969: tRNA-Pro [K14232]
- GcLGCM259_1629: tRNA-Pro [K14232]
- GcLGCM259_1630: tRNA-Pro [K14232]
- GcLGCM259_0275: tRNA-Ser [K14233]
- GcLGCM259_0373: tRNA-Ser [K14233]
- GcLGCM259_0398: tRNA-Ser [K14233]
- GcLGCM259_0401: tRNA-Ser [K14233]
- GcLGCM259_0408: tRNA-Thr [K14234]
- GcLGCM259_0444: tRNA-Thr [K14234]
- GcLGCM259_2134: tRNA-Thr [K14234]
- GcLGCM259_2135: tRNA-Thr [K14234]
- GcLGCM259_2103: tRNA-Trp [K14235]
- GcLGCM259_2142: tRNA-Tyr [K14236]
- GcLGCM259_0450: tRNA-Val [K14237]
- GcLGCM259_1306: tRNA-Val [K14237]
- GcLGCM259_1746: tRNA-Val [K14237]
- GcLGCM259_0435: tRNA-Sec [K14238]
